Gluconeogenesis in Propionicimonas paludicola

Class: Carbohydrate biosynthesis. Proteins placed by automatic annotation (unreviewed entries).

Member: phosphoenolpyruvate carboxykinase (GTP) (EC 4.1.1.32). Genes: pckG (ATK74_2965, A0A2A9CXT0)
  oxaloacetate + GTP = phosphoenolpyruvate + GDP + CO2 [RHEA:10388]
Member: glucose-6-phosphate isomerase (EC 5.3.1.9). Genes: pgi (ATK74_2421, A0A2A9CTU0)
  alpha-D-glucose 6-phosphate = beta-D-fructose 6-phosphate [RHEA:11816]
Member: triose-phosphate isomerase (EC 5.3.1.1). Genes: tpiA (ATK74_1490, A0A2A9CS77)
  D-glyceraldehyde 3-phosphate = dihydroxyacetone phosphate [RHEA:18585]
Member: pyruvate carboxylase (EC 6.4.1.1). Genes: ATK74_2008 (A0A2A9CST5)
  hydrogencarbonate + pyruvate + ATP = oxaloacetate + ADP + phosphate + H(+) [RHEA:20844]
